Organism: Actinomyces gaoshouyii. Proteins placed by automatic annotation (unreviewed entries).

Sub-pathway: pyridoxine 5'-phosphate from D-erythrose 4-phosphate
Step 3 of 5: phosphoserine transaminase (EC 2.6.1.52). Genes: serC (GCM10011612_02080, A0A8H9LE22)
  O-phospho-L-serine + 2-oxoglutarate = 3-phosphooxypyruvate + L-glutamate [RHEA:14329]
  4-(phosphooxy)-L-threonine + 2-oxoglutarate = (R)-3-hydroxy-2-oxo-4-phosphooxybutanoate + L-glutamate [RHEA:16573]

Pathway: pyridoxine 5'-phosphate biosynthesis (cofactor biosynthesis) in Actinomyces gaoshouyii.
